# Two-component system - Streptococcus urinalis
KEGG pathway surn02020
Organism: Streptococcus urinalis (Prokaryotes > Bacteria > Bacilli > Streptococcus)
The steps and any description are KEGG's general ones. This genome's genes are matched to them by orthology.
Class: Environmental Information Processing > Signal transduction

[Interactions and regulation (reference wiring, genes placed by orthology)]
* Orthophosphate is linked to phoR (relation type not given).
* phoR activates phoP by phosphorylation.
* Bacitracin/Ramoplanin A2/Vancomycin is linked to vraS (relation type not given).
* vraS activates vraR by phosphorylation.
* vraR induces expression of vraS and vraR.
* yycG activates walR by phosphorylation.
* walR induces expression of gtfB1_2.
* Bacitracin is linked to the complex of NCTC13766_01110 [braE] + macB_4 (relation type not given).
* saeS activates creB by phosphorylation.
* ciaH inhibits arlR.
* arlR induces expression of arlR and ciaH.
* csrS activates covR by phosphorylation.
* ypdA/yehU_2 activates lytR_2/lytR_3 by phosphorylation.
* lytR_2/lytR_3 induces expression of lrgA_2 and lrgB.
* NCTC13766_00494 [agrC] activates blpR by phosphorylation.
* NCTC13766_01110 [braE] activates bceS.
* bceS activates bceR by phosphorylation.
* bceR induces expression of macB_4 and NCTC13766_01110 [braE].

[Genes]
* phoR (NCTC13766_01516): alkaline phosphatase synthesis sensor protein [K07636; EC 2.7.13.3]
* phoP (NCTC13766_01517): alkaline phosphatase synthesis transcriptional regulatory protein [K07658]
* pstS_1 (NCTC13766_01230): putative phosphate ABC transporter, extracellular phosphate-binding lipoprotein [K02040]
* pstS_2 (NCTC13766_01515): lipoprotein [K02040]
* htrA (NCTC13766_02319): endopeptidase [K04771; EC 3.4.21.107]
* yycG (NCTC13766_01585): two-component sensor histidine kinase [K07652; EC 2.7.13.3]
* walR (NCTC13766_01586): essential two-component response regulator [K07668]
* gtfB1_2 (NCTC13766_01777): glucosyltransferase-I [K00689; EC 2.4.1.5]
* dnaA (NCTC13766_00001): chromosomal replication initiation protein [K02313]
* saeS (NCTC13766_01985): histidine kinase protein [K10681; EC 2.7.13.3]
* creB (NCTC13766_01986): DNA-binding response regulator [K10682]
* NCTC13766_01110: transporter permease protein [K19084]
* macB_4 (NCTC13766_01111): ABC transporter ATP-binding protein [K19083]
* bceS (NCTC13766_01108): OmpR family two component system bacitracin resistance sensor histidine kinase [K19081; EC 2.7.13.3]
* bceR (NCTC13766_01109): two-component response regulator [K19082]
* dltA (NCTC13766_01420): D-alanine--poly(phosphoribitol) ligase subunit 1 [K03367; EC 6.1.1.13]
* dltB (NCTC13766_01419): Protein dltB [K03739]
* dltC (NCTC13766_01418): D-alanyl carrier protein [K14188; EC 6.1.1.13]
* dltD (NCTC13766_01417): Protein dltD [K03740]
* mprF (NCTC13766_00028): lysyl-tRNA synthetase [K14205; EC 2.3.2.3]
* ciaH (NCTC13766_01222): sensor histidine kinase [K14982; EC 2.7.13.3]
* arlR (NCTC13766_01223): Response regulator consisting of a CheY-like receiver domain and a winged-helix DNA-binding domain [K14983]
* NCTC13766_01725: D-alanyl-D-alanine carboxypeptidase [K07260; EC 3.4.17.14]
* csrS (NCTC13766_00245): HAMP domain-containing protein [K18940; EC 2.7.13.3]
* covR (NCTC13766_00244): response regulator [K18941]
* malP_2 (NCTC13766_01816): malate-sodium symport [K11616]
* ypdA (NCTC13766_01790): LytS/YhcK-type transmembrane receptor domain protein [K07704; EC 2.7.13.3]
* yehU_2 (NCTC13766_01458): Autolysis histidine kinase LytS [K07704; EC 2.7.13.3]
* lytR_2 (NCTC13766_01457): Autolysis response regulater LytR [K07705]
* lytR_3 (NCTC13766_01789): two-component response regulator [K07705]
* lrgA_2 (NCTC13766_01788): murein hydrolase regulator [K05338]
* lrgB (NCTC13766_01787): antiholin-like protein [K05339]
* NCTC13766_00494: two-component response regulator histidine kinase [K07706; EC 2.7.13.3]
* blpR (NCTC13766_00493): response regulator [K07707]
* NCTC13766_00324: Competence-specific sigma factor ComX [K12296]
* NCTC13766_02292: beta-lactamase [K01467; EC 3.5.2.6]
* nreC (NCTC13766_01347): response regulator receiver domain protein [K07693]
* vraS (NCTC13766_00465): sensor histidine kinase [K11617; EC 2.7.13.3]
* vraR (NCTC13766_00466): response regulator protein [K11618]
* glnA (NCTC13766_00193): Glutamine synthetase type I [K01915; EC 6.3.1.2]
* NCTC13766_00503: thiolase [K00626; EC 2.3.1.9]
* NCTC13766_00607: Two-component response regulator, associated with ferric iron transporter, SPy1062 homolog [K07720]
* cydA (NCTC13766_02146): cytochrome d ubiquinol oxidase, subunit I [K00425; EC 7.1.1.7]
* cydB (NCTC13766_02145): cytochrome d ubiquinol oxidase subunit II [K00426; EC 7.1.1.7]
* ptpA (NCTC13766_02219): Low molecular weight protein tyrosine phosphatase [K25307; EC 3.1.3.48]
